ERCC3: predicted functional interactions
Reactome functional interaction network. Organism: Homo sapiens.

ERCC3 has a predicted functional interaction (classifier score) with CDC42 (0.89), E2F1 (0.89), MED16 (0.91), MED17 (0.95), MED20 (0.94), MED23 (0.91), MED24 (0.91), MED27 (0.91), MED4 (0.94), NFATC2 (0.89), POLR2J2 (0.88), POLR2J3 (0.88).